2763669.3 (emmamglass/ProbioticsAndWomensHealth): Valine, leucine and isoleucine degradation
Organism: Qiania dongpingensis
10 reactions and 5 genes.
The model file names no subsystems; reactions are grouped by the subsystem or pathway that their identifiers have in BiGG, VMH, KEGG or MetaCyc, so a group may be only a fragment of its pathway.
The model names genes by KEGG entries, such as dalk:DSCA_58830. These are probably homologs, not this organism's own genes.

1. Isovaleryl-Coa Dehydrogenase, EC 1.3.8.4, 1.3.99.10, 1.3.99.3
   Isovaleryl-CoA + FAD <=> Dimethylacryloyl-CoA + FADH2  (cytosol)
   Genes: dalk:DSCA_58830

2. Valine Transaminase, EC 2.6.1.42, 2.6.1.6
   L-Valine + 2-Oxoglutarate <=> L-Glutamate + 3-Methyl-2-oxobutanoate  (cytosol)
   Genes: blab:EYS05_12050

3. Isoleucine Transaminase, EC 2.6.1.42
   L-Isoleucine + 2-Oxoglutarate <=> 3MOP + L-Glutamate  (cytosol)
   Genes: blab:EYS05_12050

4. BRANCHED-CHAINAMINOTRANSFERLEU-RXN, EC 2.6.1.42, 2.6.1.6, 2.6.1.67
   L-Leucine + 2-Oxoglutarate <=> 4MOP + L-Glutamate  (cytosol)
   Genes: blab:EYS05_12050

5. 3-methyl-2-oxobutanoate dehydrogenase, 4-Methyl-2-oxopentanoate transforming, EC 1.2.4.4
   TPP + H+ + 4MOP <=> 3-Methyl-1-hydroxybutyl-TPP + CO2  (cytosol)
   Genes: sta:STHERM_c19760

6. 3-methyl-2-oxobutanoate dehydrogenase, 3-Methyl-2-oxopentanoate transforming, EC 1.2.4.4
   TPP + H+ + 3MOP <=> 2-Methyl-1-hydroxybutyl-TPP + CO2  (cytosol)
   Genes: sta:STHERM_c19760

7. 3-methyl-2-oxobutanoate dehydrogenase, EC 1.2.4.4
   TPP + H+ + 3-Methyl-2-oxobutanoate <=> CO2 + 2-Methyl-1-hydroxypropyl-TPP  (cytosol)
   Genes: sta:STHERM_c19760

8. 3-methyl-2-oxobutanoate dehydrogenase, 2-Methyl-1-hydroxypropyl-ThPP transforming, EC 1.2.4.4
   2-Methyl-1-hydroxypropyl-TPP + Lipoamide <=> TPP + S-(2-Methylpropionyl)-dihydrolipoamide  (cytosol)
   Genes: sta:STHERM_c19760

9. Propionyl-Coa Carboxylase, EC 6.4.1.3
   ATP + Propionyl-CoA + H2CO3 => D-methylmalonyl-CoA + ADP + Phosphate + H+  (cytosol)
   Genes: gli:GLN3_04650

10. (S)-Methylmalonate semialdehyde:NAD+ oxidoreductase, EC 1.2.1.3
   3-Oxo-2-methylpropanoate + H2O + NAD <=> Methylmalonate + NADH + 2 H+  (cytosol)
   Genes: blau:DQQ01_10875